A KEGG organism pathway
Organism: Streptomyces tubercidicus (Prokaryotes > Bacteria > Actinomycetota > Streptomyces)
Derived from the reference map by orthology, which does not show that the pathway is active here.

Reactions:
* Succinate + Quinone => Fumarate + Hydroquinone. Quinone + Succinate <=> Hydroquinone + Fumarate (R02164, EC 1.3.5.1). Catalysed by succinate dehydrogenase flavoprotein subunit: STRTU_002407, sdhA (STRTU_002628), STRTU_005357; succinate dehydrogenase iron-sulfur subunit: STRTU_002408, STRTU_002629, STRTU_005356; succinate dehydrogenase cytochrome b subunit: sdhC (STRTU_002626), STRTU_005358; succinate dehydrogenase membrane anchor subunit: STRTU_002627.
* Ubiquinone + NADH + H+ => Ubiquinol + NAD+. Ubiquinone + NADH + H+ + 4 H+ <=> Ubiquinol + NAD+ + 4 H+ (R11945, EC 7.1.1.2). Catalysed by NADH-quinone oxidoreductase subunit A: STRTU_003919, STRTU_003950; NADH-quinone oxidoreductase subunit B: STRTU_003920, STRTU_003951; NADH-quinone oxidoreductase subunit C: STRTU_003921, STRTU_003952; NADH-quinone oxidoreductase subunit D: STRTU_003038, STRTU_003922; NADH-quinone oxidoreductase subunit E: nuoE (STRTU_003923); NADH-quinone oxidoreductase subunit F: nuoF (STRTU_003924); NADH-quinone oxidoreductase subunit G: STRTU_003925; NADH-quinone oxidoreductase subunit H: nuoH (STRTU_003926), STRTU_003953; NADH-quinone oxidoreductase subunit I: nuoI (STRTU_003927), STRTU_003954; NADH-quinone oxidoreductase subunit J: STRTU_003928, STRTU_003955; NADH-quinone oxidoreductase subunit K: nuoK (STRTU_003929), nuoK (STRTU_003956); NADH-quinone oxidoreductase subunit L: nuoL (STRTU_003930), STRTU_003957; NADH-quinone oxidoreductase subunit M: STRTU_003931, STRTU_003958; NADH-quinone oxidoreductase subunit N: nuoN (STRTU_003932), STRTU_003959.

Other genes on the map:
* STRTU_000590: FAD-dependent oxidoreductase [K03885; EC 1.6.5.9]
* STRTU_003826: FAD-dependent oxidoreductase [K03885; EC 1.6.5.9]
* STRTU_004294: NAD(P)/FAD-dependent oxidoreductase [K03885; EC 1.6.5.9]
* STRTU_005257: Rieske (2Fe-2S) protein [K03890; EC 7.1.1.8]
* STRTU_005258: ubiquinol-cytochrome c reductase cytochrome b subunit [K03891; EC 7.1.1.8]
* STRTU_005256: c-type cytochrome [K03889; EC 7.1.1.8]
* STRTU_005482: heme o synthase [K02257; EC 2.5.1.141]
* STRTU_005252: cytochrome c oxidase subunit 4 [K27109; EC 7.1.1.9]
* STRTU_005255: heme-copper oxidase subunit III [K02276; EC 7.1.1.9]
* ctaD (STRTU_005251): cytochrome c oxidase subunit I [K02274; EC 7.1.1.9]
* ctaD (STRTU_005650): cytochrome c oxidase subunit I [K02274; EC 7.1.1.9]
* coxB (STRTU_005250): cytochrome c oxidase subunit II [K02275; EC 7.1.1.9]
* STRTU_000734: COX15/CtaA family protein [K02259; EC 1.17.99.9]
* STRTU_005485: COX15/CtaA family protein [K02259; EC 1.17.99.9]
* STRTU_003442: cytochrome ubiquinol oxidase subunit I [K00425; EC 7.1.1.7]
* STRTU_005084: cytochrome ubiquinol oxidase subunit I [K00425; EC 7.1.1.7]
* STRTU_006980: cytochrome ubiquinol oxidase subunit I [K00425; EC 7.1.1.7]
* cydB (STRTU_003441): cytochrome d ubiquinol oxidase subunit II [K00426; EC 7.1.1.7]
* STRTU_005085: cytochrome d ubiquinol oxidase subunit II [K00426; EC 7.1.1.7]
* STRTU_006981: cytochrome d ubiquinol oxidase subunit II [K00426; EC 7.1.1.7]
* atpA (STRTU_002176): F0F1 ATP synthase subunit alpha [K02111; EC 7.1.2.2, 7.2.2.1]
* atpD (STRTU_002174): F0F1 ATP synthase subunit beta [K02112; EC 7.1.2.2, 7.2.2.1]
* STRTU_002175: F0F1 ATP synthase subunit gamma [K02115]
* STRTU_002177: F0F1 ATP synthase subunit delta [K02113]
* STRTU_002173: F0F1 ATP synthase subunit epsilon [K02114]
* atpB (STRTU_002180): F0F1 ATP synthase subunit A [K02108]
* STRTU_002178: F0F1 ATP synthase subunit B [K02109]
* atpE (STRTU_002179): ATP synthase F0 subunit C [K02110]
* STRTU_003053: inorganic diphosphatase [K01507; EC 3.6.1.1]
* STRTU_002905: RNA degradosome polyphosphate kinase [K00937; EC 2.7.4.1]
* ppk2 (STRTU_006636): polyphosphate kinase 2 [K22468; EC 2.7.4.34]

The pathway described above: Oxidative phosphorylation - Streptomyces tubercidicus
KEGG pathway stud00190
Class: Metabolism > Energy metabolism

Modules complete in this genome:
* NADH:quinone oxidoreductase, prokaryotes (M00144)
* Succinate dehydrogenase, prokaryotes (M00149)
* Cytochrome bc1 complex respiratory unit (M00151)
* Cytochrome c oxidase, prokaryotes (M00155)
* F-type ATPase, prokaryotes and chloroplasts (M00157)
